# Lipoic acid metabolism - Leuconostoc carnosum
KEGG pathway lcn00785
Organism: Leuconostoc carnosum (Prokaryotes > Bacteria > Bacilli > Leuconostoc)
Derived from the reference map by orthology, which does not show that the pathway is active here.
Class: Metabolism > Metabolism of cofactors and vitamins

Pyruvate oxidation, pyruvate => acetyl-CoA (module M00307, complete in this genome):
(1) Pyruvate + Thiamin diphosphate => 2-(alpha-Hydroxyethyl)thiamine diphosphate. Pyruvate + Thiamin diphosphate <=> 2-(alpha-Hydroxyethyl)thiamine diphosphate + CO2 (R00014, EC 1.2.4.1). Catalysed by pyruvate dehydrogenase E1 component subunit alpha: C270_05905; pyruvate dehydrogenase E1 component subunit beta: C270_05900.
(2) 2-(alpha-Hydroxyethyl)thiamine diphosphate + Enzyme N6-(lipoyl)lysine <=> [Dihydrolipoyllysine-residue acetyltransferase] S-acetyldihydrolipoyllysine + Thiamin diphosphate (R03270, EC 1.2.4.1). Catalysed by pyruvate dehydrogenase E1 component subunit alpha: C270_05905; pyruvate dehydrogenase E1 component subunit beta: C270_05900.
(3) [Dihydrolipoyllysine-residue acetyltransferase] S-acetyldihydrolipoyllysine => Acetyl-CoA + Enzyme N6-(dihydrolipoyl)lysine. Acetyl-CoA + Enzyme N6-(dihydrolipoyl)lysine <=> CoA + [Dihydrolipoyllysine-residue acetyltransferase] S-acetyldihydrolipoyllysine (R02569, EC 2.3.1.12). Catalysed by pyruvate dehydrogenase E2 component (dihydrolipoyllysine-residue acetyltransferase): C270_05895.
* Alternative to steps 1-3: Pyruvate => Acetyl-CoA. Pyruvate + CoA + NAD+ <=> Acetyl-CoA + CO2 + NADH + H+ (R00209, EC 1.2.1.104). Catalysed by pyruvate dehydrogenase E1 component subunit alpha: C270_05905; pyruvate dehydrogenase E1 component subunit beta: C270_05900; dihydrolipoyl dehydrogenase: C270_05890; pyruvate dehydrogenase E2 component (dihydrolipoyllysine-residue acetyltransferase): C270_05895.
(4) Enzyme N6-(dihydrolipoyl)lysine <=> Enzyme N6-(lipoyl)lysine. Enzyme N6-(dihydrolipoyl)lysine + NAD+ <=> Enzyme N6-(lipoyl)lysine + NADH + H+ (R07618, EC 1.8.1.4). Catalysed by dihydrolipoyl dehydrogenase: C270_05890.

Further reactions:
* Dihydrolipoylprotein <=> Lipoylprotein. Dihydrolipoylprotein + NAD+ <=> Lipoylprotein + NADH + H+ (R03815, EC 1.8.1.4). Catalysed by dihydrolipoyl dehydrogenase: C270_05890.

Other genes on the map:
* C270_05910: putative lipoate-protein ligase

Modules complete in this genome:
* Pyruvate oxidation, pyruvate => acetyl-CoA (M00307)
